A KEGG organism pathway
Organism: Streptomyces rochei (Prokaryotes > Bacteria > Actinomycetota > Streptomyces)
Genes are placed on KEGG's reference pathway by orthology. The organism may not use every step.

Reaction sequence 1 (genes listed for only part of it)
Step 1: Geranylgeranyl diphosphate => Prephytoene diphosphate. 2 Geranylgeranyl diphosphate <=> Diphosphate + Prephytoene diphosphate (R02065, EC 2.5.1.32). Catalysed by 15-cis-phytoene synthase: SRO_1203, SRO_7457.
Step 2: Prephytoene diphosphate => 15-cis-Phytoene. Prephytoene diphosphate <=> Diphosphate + 15-cis-Phytoene (R04218, EC 2.5.1.32). Catalysed by 15-cis-phytoene synthase: SRO_1203, SRO_7457.
Step 3: 15-cis-Phytoene => 15,9'-dicis-Phytofluene. Reaction R09653. No gene is listed for this step.
Step 4: 15,9'-dicis-Phytofluene => 9,15,9'-tricis-zeta-Carotene. Reaction R09654. No gene is listed for this step.
Step 5: 9,15,9'-tricis-zeta-Carotene => 9,9'-dicis-zeta-Carotene. Reaction R09655. No gene is listed for this step.
Step 6: 9,9'-dicis-zeta-Carotene => 7,9,9'-tricis-Neurosporene. Reaction R09656. No gene is listed for this step.
Step 7: 7,9,9'-tricis-Neurosporene => 7,9,7',9'-tetracis-Lycopene. Reaction R09658. No gene is listed for this step.
Step 8: 7,9,7',9'-tetracis-Lycopene => Lycopene. Reaction R07512. No gene is listed for this step.
Step 9: From the product of step 2: 15-cis-Phytoene => all-trans-Phytofluene. 15-cis-Phytoene + Acceptor <=> all-trans-Phytofluene + Reduced acceptor (R09692, EC 1.3.99.28, 1.3.99.29, 1.3.99.31). Catalysed by phytoene desaturase: SRO_7456.
Step 10: all-trans-Phytofluene => all-trans-zeta-Carotene. all-trans-Phytofluene + Acceptor <=> all-trans-zeta-Carotene + Reduced acceptor (R04787, EC 1.3.99.28, 1.3.99.29, 1.3.99.31). Catalysed by phytoene desaturase: SRO_7456.
Step 11: all-trans-zeta-Carotene => all-trans-Neurosporene. all-trans-zeta-Carotene + Reduced acceptor + Oxygen <=> all-trans-Neurosporene + 2 H2O + Acceptor (R04798, EC 1.3.99.26, 1.3.99.28, 1.3.99.31). Catalysed by phytoene desaturase: SRO_7456.
Step 12: all-trans-Neurosporene => Lycopene. all-trans-Neurosporene + Reduced acceptor + Oxygen <=> Lycopene + Acceptor + 2 H2O (R04800, EC 1.3.99.26, 1.3.99.31). Catalysed by phytoene desaturase: SRO_7456.

Reaction sequence 2 (genes listed for only part of it)
Step 1: Lycopene <=> gamma-Carotene (R05341, EC 5.5.1.19). Catalysed by lycopene beta-cyclase: SRO_7454.
Step 2: gamma-Carotene <=> beta-Carotene (R03824, EC 5.5.1.19). Catalysed by lycopene beta-cyclase: SRO_7454.
Step 3: beta-Carotene => beta-Cryptoxanthin. Reaction R07558. No gene is listed for this step.
Step 4: beta-Cryptoxanthin => Zeaxanthin. Reaction R07559. No gene is listed for this step.

Further reactions
* delta-Carotene <=> alpha-Carotene (R06962, EC 5.5.1.19). Catalysed by lycopene beta-cyclase: SRO_7454.
* Prephytoene diphosphate => 15-cis-Phytoene. Prephytoene diphosphate <=> all-trans-Phytoene + Diphosphate (R07270, EC 2.5.1.32). Catalysed by 15-cis-phytoene synthase: SRO_1203, SRO_7457.
* all-trans-Neurosporene <=> beta-Zeacarotene (R04801, EC 5.5.1.19). Catalysed by lycopene beta-cyclase: SRO_7454.
* beta-Zeacarotene <=> 7,8-Dihydro-beta-carotene (R07856, EC 5.5.1.19). Catalysed by lycopene beta-cyclase: SRO_7454.
* gamma-Carotene => Chlorobactene. gamma-Carotene + 2 Acceptor <=> Chlorobactene + 2 Reduced acceptor (R07541, EC 1.3.99.39). Catalysed by carotenoid phi-ring synthase / carotenoid chi-ring synthase: SRO_7452.
* beta-Carotene => beta-Isorenieratene. beta-Carotene + 2 Acceptor <=> beta-Isorenieratene + 2 Reduced acceptor (R07857, EC 1.3.99.39). Catalysed by carotenoid phi-ring synthase / carotenoid chi-ring synthase: SRO_7452.
* beta-Isorenieratene => Isorenieratene. beta-Isorenieratene + 2 Acceptor <=> Isorenieratene + 2 Reduced acceptor (R07858, EC 1.3.99.39). Catalysed by carotenoid phi-ring synthase / carotenoid chi-ring synthase: SRO_7452.

The pathway described above: Carotenoid biosynthesis - Streptomyces rochei
KEGG pathway srj00906
Class: Metabolism > Metabolism of terpenoids and polyketides

Modules complete in this genome
* Lycopene biosynthesis, geranylgeranyl-PP => lycopene (M00097)
